Folate transport and metabolism - Agromyces aureus
KEGG pathway agy04981
Organism: Agromyces aureus (Prokaryotes > Bacteria > Actinomycetota > Agromyces)
The steps and any description are KEGG's general ones. This genome's genes are matched to them by orthology.
Class: Organismal Systems > Digestive system

[Genes]
ATC03_06445: 5-formyltetrahydrofolate cyclo-ligase [K01934; EC 6.3.3.2]
ATC03_12725: dihydrofolate reductase [K00287; EC 1.5.1.3]
ATC03_06035: serine hydroxymethyltransferase [K00600; EC 2.1.2.1]
ATC03_12730: thymidylate synthase [K00560; EC 2.1.1.45]
ATC03_01715: methionine synthase [K00548; EC 2.1.1.13]
